Riboflavin/FAD biosynthesis in Petrimonas mucosa ING2-E5A

Genome GCF_900095795.1 (Bacteroidota); 8 of 12 orthologous groups present.

- ribA, GTP cyclohydrolase II (COG0807; EC 3.5.4.25): ING2E5A_RS06650 (WP_071136743.1, 406 aa)
  GTP + 4 H2O = 2,5-diamino-6-hydroxy-4-(5-phosphoribosylamino)-pyrimidine + formate + 2 phosphate + 3 H(+)
- ArfB, 2-amino-5-formylamino-6-ribosylaminopyrimidin-4-one 5'-monophosphate deformylase (COG1402; EC 3.5.1.102): ING2E5A_RS07250 (WP_071136840.1, 248 aa)
  2-amino-5-formylamino-6-(5-phospho-D-ribosylamino)pyrimidin-4(3H)-one + H2O = 2,5-diamino-6-(1-D-ribosylamino)pyrimidin-4(3H)-one 5'-phosphate + formate + H(+)
- RibD1, Diaminohydroxyphosphoribosylaminopyrimidine deaminase (COG0117; EC 3.5.4.26): ING2E5A_RS02355 (WP_071136028.1, 353 aa)
  2,5-diamino-6-hydroxy-4-(5-phosphoribosylamino)-pyrimidine + H2O + H(+) = 5-amino-6-(5-phospho-D-ribosylamino)uracil + NH4(+)
- RibD2, 5-amino-6-(5-phosphoribosylamino)uracil reductase (COG1985; EC 1.1.1.193): ING2E5A_RS02355 (WP_071136028.1, 353 aa)
  5-amino-6-(5-phospho-D-ribitylamino)uracil + NADP(+) = 5-amino-6-(5-phospho-D-ribosylamino)uracil + NADPH + H(+)
- RibB, 3,4-dihydroxy-2-butanone 4-phosphate synthase (COG0108; EC 4.1.99.12): ING2E5A_RS06650 (WP_071136743.1, 406 aa)
  D-ribulose 5-phosphate = (2S)-2-hydroxy-3-oxobutyl phosphate + formate + H(+)
- RibE, 6,7-dimethyl-8-ribityllumazine synthase (COG0054; EC 2.5.1.78): ING2E5A_RS04495 (WP_071136375.1, 163 aa)
  (2S)-2-hydroxy-3-oxobutyl phosphate + 5-amino-6-(D-ribitylamino)uracil = 6,7-dimethyl-8-(1-D-ribityl)lumazine + phosphate + 2 H2O + H(+)
- RibC, Riboflavin synthase (COG0307; EC 2.5.1.9): ING2E5A_RS11980 (WP_071137600.1, 201 aa)
  2 6,7-dimethyl-8-(1-D-ribityl)lumazine + H(+) = 5-amino-6-(D-ribitylamino)uracil + riboflavin
- RibF1, FAD synthase (COG0196; EC 2.7.7.2): ING2E5A_RS02490 (WP_071136050.1, 311 aa)
  FMN + ATP + H(+) = FAD + diphosphate
Not found in this genome: gch3 (COG2429), RibCA (COG1731), RifK (COG1339), RibL (COG0615)
